Menaquinone biosynthesis in Micromonospora carbonacea

Class: Quinol/quinone metabolism. Proteins placed by automatic annotation (unreviewed entries).

Sub-pathway: menaquinol from 1,4-dihydroxy-2-naphthoate
Step 2 of 2: demethylmenaquinone methyltransferase (EC 2.1.1.163). Genes: menG (GA0070563_10754, A0A1C4YZ60)
  a 2-demethylmenaquinol + S-adenosyl-L-methionine = a menaquinol + S-adenosyl-L-homocysteine + H(+) [RHEA:42640]

Not placed at a step:
Member: futalosine hydrolase (EC 3.2.2.26). Genes: mqnB (GA0070563_106335, A0A1C4YPZ6)
  futalosine + H2O = dehypoxanthine futalosine + hypoxanthine [RHEA:25904]
Member: aminodeoxyfutalosine synthase (EC 2.5.1.120). Genes: mqnE (GA0070563_10791, A0A1C4YZB2)
  3-[(1-carboxyvinyl)-oxy]benzoate + S-adenosyl-L-methionine + H2O = 6-amino-6-deoxyfutalosine + hydrogencarbonate + L-methionine + H(+) [RHEA:33075]
Member: cyclic dehypoxanthinyl futalosine synthase (EC 1.21.98.1). Genes: mqnC (GA0070563_10756, A0A1C4YYE0)
  dehypoxanthine futalosine + S-adenosyl-L-methionine = cyclic dehypoxanthinylfutalosinate + 5'-deoxyadenosine + L-methionine + H(+) [RHEA:33083]
Member: 5,8-dihydroxy-2-naphthoate synthase (EC 4.1.99.29). Genes: mqnD (GA0070563_106337, A0A1C4YPY6)
  cyclic dehypoxanthinylfutalosinate = 1,4-dihydroxy-6-naphthoate + dihydroxyacetone [RHEA:33087]
Member: chorismate dehydratase (EC 4.2.1.151). Genes: mqnA (GA0070563_10774, A0A1C4YYK7)
  chorismate = 3-[(1-carboxyvinyl)-oxy]benzoate + H2O [RHEA:40051]
Other members. Genes: GA0070563_102128 (A0A1C4VA04)
